Organism: Parabacteroides johnsonii DSM 18315
Category: Metabolite Pathway / Metabolic
Propagated by homology from SMP0001904

Description:
The pathway starts with trans-cinnamate interacting with a hydrogen ion, an oxygen molecule, and a NADH through a cinnamate dioxygenase resulting in a NAD and a cis-3-(3-Carboxyethenyl)-3,5-cyclohexadiene-1,2-diol which then interact together through a 2,3-dihydroxy-2,3-dihydrophenylpropionate dehydrogenase resulting in the release of a hydrogen ion, an NADH molecule and a 2,3 dihydroxy-trans-cinnamate. The second way by which the 2,3 dihydroxy-trans-cinnamate is acquired is through a 3-hydroxy-trans-cinnamate interacting with a hydrogen ion, a NADH and an oxygen molecule through a 3-(3-hydroxyphenyl)propionate 2-hydroxylase resulting in the release of a NAD molecule, a water molecule and a 2,3-dihydroxy-trans-cinnamate. The compound 2,3 dihydroxy-trans-cinnamate then interacts with an oxygen molecule through a 2,3-dihydroxyphenylpropionate 1,2-dioxygenase resulting in a hydrogen ion and a 2-hydroxy-6-oxonona-2,4,7-triene-1,9-dioate. The latter compound then interacts with a water molecule through a 2-hydroxy-6-oxononatrienedioate hydrolase resulting in a release of a hydrogen ion, a fumarate molecule and (2Z)-2-hydroxypenta-2,4-dienoate. The latter compound reacts spontaneously to isomerize into a 2-oxopent-4-enoate. This compound is then hydrated through a 2-oxopent-4-enoate hydratase resulting in a 4-hydroxy-2-oxopentanoate. This compound then interacts with a 4-hydroxy-2-ketovalerate aldolase resulting in the release of a pyruvate, and an acetaldehyde. The acetaldehyde then interacts with a coenzyme A and a NAD molecule through a acetaldehyde dehydrogenase resulting in a hydrogen ion, a NADH and an acetyl-coa which can be incorporated into the TCA cycle

Proteins:
3-oxoacyl-[acyl-carrier-protein] reductase; Uncharacterized protein; Oxidoreductase; 2-isopropylmalate synthase

Genes in the diagram:
PRABACTJOHN_01908, fabG, PRABACTJOHN_01406, PRABACTJOHN_02796, PRABACTJOHN_02509, PRABACTJOHN_01075, PRABACTJOHN_01684, PRABACTJOHN_03703, leuA, PRABACTJOHN_00782, PRABACTJOHN_03698

Compounds and other labels in the diagram:
(2Z)-2-hydroxypenta-2,4-dienoate; 2-Hydroxy-2,4-pentadienoate; 2-Hydroxy-3-(4-hydroxyphenyl)propenoic acid; 2-Hydroxy-6-ketononadienedicarboxylate; 2-Hydroxy-6-ketononatrienedioate; 2-oxopent-4-enoate; 3-(2,3-dihydroxyphenyl)propanoate; 3-(3-Hydroxyphenyl)propanoic acid; 4-hydroxy-2-oxopentanoate; Acetaldehyde; Acetyl-CoA; cis-3-(3-Carboxyethenyl)-3,5-cyclohexadiene-1,2-diol; Coenzyme A; Disulfide ; Fumaric acid; Hydrogen Ion; m-Coumaric acid; NAD; NADH; NAD  H+; Oxygen; Protein; Pyridine; Pyruvic acid; Succinic acid; trans-Cinnamic acid; Water

Reactions among these elements:
1. (2Z)-2-hydroxypenta-2,4-dienoate => 2-oxopent-4-enoate
2. 2-Hydroxy-2,4-pentadienoate => 2-oxopent-4-enoate

Pathway: 2-Oxopent-4-enoate Metabolism (SMP0464325, PW483511)